Protoporphyrin-IX biosynthesis in Rhizobium vallis

Class: Porphyrin-containing compound metabolism. Proteins placed by automatic annotation (unreviewed entries).

Sub-pathway: 5-aminolevulinate from glycine
Step 1 of 1: 5-aminolevulinate synthase (EC 2.3.1.37). Genes: hemA (EFQ99_15035, A0A432PM14), hemA (EFQ99_05765, A0A432PPZ5)
  succinyl-CoA + glycine + H(+) = 5-aminolevulinate + CO2 + CoA [RHEA:12921]

Sub-pathway: coproporphyrinogen-III from 5-aminolevulinate
Step 1 of 4: porphobilinogen synthase (EC 4.2.1.24). Genes: hemB (EFQ99_27165, A0A3S0T8N7)
  2 5-aminolevulinate = porphobilinogen + 2 H2O + H(+) [RHEA:24064]
Step 2 of 4: hydroxymethylbilane synthase (EC 2.5.1.61). Genes: hemC (EFQ99_14710, A0A3S0R9Q4)
  4 porphobilinogen + H2O = hydroxymethylbilane + 4 NH4(+) [RHEA:13185]
Step 3 of 4: uroporphyrinogen-III synthase (EC 4.2.1.75). Genes: EFQ99_14705 (A0A3S0Y5J0)
  hydroxymethylbilane = uroporphyrinogen III + H2O [RHEA:18965]
Step 4 of 4: uroporphyrinogen decarboxylase (EC 4.1.1.37). Genes: hemE (EFQ99_13495, A0A432PK03)
  uroporphyrinogen III + 4 H(+) = coproporphyrinogen III + 4 CO2 [RHEA:19865]

Sub-pathway: protoporphyrinogen-IX from coproporphyrinogen-III (AdoMet route)
Step 1 of 1: coproporphyrinogen dehydrogenase (EC 1.3.98.3). Genes: hemN (EFQ99_34515, A0A432P9Q3), hemN (EFQ99_05680, A0A432PPZ7)
  coproporphyrinogen III + 2 S-adenosyl-L-methionine = protoporphyrinogen IX + 2 5'-deoxyadenosine + 2 L-methionine + 2 CO2 [RHEA:15425]

Sub-pathway: protoporphyrinogen-IX from coproporphyrinogen-III (O2 route)
Step 1 of 1: coproporphyrinogen oxidase (EC 1.3.3.3). Genes: hemF (EFQ99_26430, A0A432PDZ7)
  coproporphyrinogen III + O2 + 2 H(+) = protoporphyrinogen IX + 2 CO2 + 2 H2O [RHEA:18257]

Sub-pathway: protoporphyrin-IX from protoporphyrinogen-IX
Step 1 of 1. Genes: hemJ (EFQ99_13500, A0A3S0QUU3)
  protoporphyrinogen IX + 3 A = protoporphyrin IX + 3 AH2 [RHEA:62000]
